Sec pathway in Proteiniclasticum QWL-01

Genome GCF_029590275.1 (Clostridia); 7 of 9 orthologous groups present.

- SecA, Preprotein translocase subunit SecA (COG0653): P6M73_RS00390 (WP_277854208.1, 172 aa), P6M73_RS09985 (WP_277852912.1, 837 aa)
- SecE, Preprotein translocase subunit SecE (COG0690): P6M73_RS01910 (WP_277854473.1, 65 aa)
- SecG, Protein translocase subunit SecG (COG1314): P6M73_RS05660 (WP_277855143.1, 77 aa)
- SecY, Preprotein translocase subunit SecY (COG0201): P6M73_RS02310 (WP_277854542.1, 425 aa)
- Srp, Signal recognition particle GTPase Srp/Ffh (COG0541): P6M73_RS07380 (WP_277855467.1, 450 aa)
- FtsY, Signal recognition particle GTPase FtsY (COG0552): P6M73_RS07350 (WP_277855461.1, 316 aa)
- YidC, Membrane protein insertase Oxa1/YidC/SpoIIIJ (COG0706): P6M73_RS00170 (WP_277854174.1, 220 aa), P6M73_RS16740 (WP_277854142.1, 252 aa)
Not found in this genome: SecB (COG1952), Oxa1 (COG1422)
